Biosynthesis of various plant secondary metabolites - Spathaspora passalidarum
KEGG pathway spaa00999
Organism: Spathaspora passalidarum (Eukaryotes > Fungi > Ascomycetes > Pichiomycetes)
Derived from the reference map by orthology, which does not show that the pathway is active here.
Class: Metabolism > Biosynthesis of other secondary metabolites

## Reactions
* L-Methionine => S-Adenosyl-L-methionine. Orthophosphate + Diphosphate + S-Adenosyl-L-methionine <=> ATP + L-Methionine + H2O (R00177, EC 2.5.1.6). Catalysed by S-adenosylmethionine synthetase: SPAPADRAFT_58322.
* cis-beta-D-Glucosyl-2-hydroxycinnamate => cis-2-Hydroxycinnamate. cis-beta-D-Glucosyl-2-hydroxycinnamate + H2O <=> cis-2-Hydroxycinnamate + D-Glucose (R04998, EC 3.2.1.21). Catalysed by beta-glucosidase: BGL6 (SPAPADRAFT_58631), BGL5 (SPAPADRAFT_57697), BGL2 (SPAPADRAFT_141816), BGL7 (SPAPADRAFT_55707), SPAPADRAFT_48884.
* 3-Dehydroshikimate => 3,5-Dehydroshikimate. 3-Dehydroshikimate + NADP+ <=> 3,5-Dehydroshikimate + NADPH + H+ (R12885, EC 1.1.1.25). Catalysed by pentafunctional AROM polypeptide: SPAPADRAFT_142469.
